MapMan bin: Protein translocation > endoplasmic reticulum > co-translational insertion system > Sec61 subcomplex > subunit beta
Species: Amborella trichopoda
Database: MapMan bin assignment (PLAZA 5.0)
Identifier: 23.3.1.3.2
Parent bin: Protein translocation > endoplasmic reticulum > co-translational insertion system > Sec61 subcomplex

Genes assigned to this bin (3):
- ATR0789G104
- ATR0824G116
- ATR0759G050
